L-proline biosynthesis in Pseudoalteromonas piscicida

Class: Amino-acid biosynthesis. Proteins placed by automatic annotation (unreviewed entries).

Sub-pathway: L-glutamate 5-semialdehyde from L-glutamate
Step 1 of 2: glutamate 5-kinase (EC 2.7.2.11). Genes: proB (CEX98_21145, A0A2A5JJZ7), proB (CEX98_00120, A0A2A5JW78)
  L-glutamate + ATP = L-glutamyl 5-phosphate + ADP [RHEA:14877]
Step 2 of 2: glutamate-5-semialdehyde dehydrogenase (EC 1.2.1.41). Genes: proA (CEX98_21140, A0A2A5JK00)
  L-glutamate 5-semialdehyde + phosphate + NADP(+) = L-glutamyl 5-phosphate + NADPH + H(+) [RHEA:19541]

Sub-pathway: L-proline from L-glutamate 5-semialdehyde
Step 1 of 1: pyrroline-5-carboxylate reductase (EC 1.5.1.2). Genes: proC (CEX98_00270, A0A2A5JWF7)
  L-proline + NADP(+) = (S)-1-pyrroline-5-carboxylate + NADPH + 2 H(+) [RHEA:14109]
  L-proline + NAD(+) = (S)-1-pyrroline-5-carboxylate + NADH + 2 H(+) [RHEA:14105]
